DTDP-L-rhamnose biosynthesis in Pelagicoccus albus

Class: Carbohydrate biosynthesis. Proteins placed by automatic annotation (unreviewed entries).

Member: dTDP-4-dehydrorhamnose reductase (EC 1.1.1.133). Genes: H5P27_13125 (A0A7X1B7A8)
  dTDP-beta-L-rhamnose + NADP(+) = dTDP-4-dehydro-beta-L-rhamnose + NADPH + H(+) [RHEA:21796]
